Organism: Microvirga mediterraneensis. Proteins placed by automatic annotation (unreviewed entries).

Member: phenylacetate--CoA ligase (EC 6.2.1.30). Genes: paaF (H0S73_00840, A0A838BGF5)
  2-phenylacetate + ATP + CoA = phenylacetyl-CoA + AMP + diphosphate [RHEA:20956]

Pathway: phenylacetate degradation (aromatic compound metabolism) in Microvirga mediterraneensis.
